A KEGG organism pathway
Organism: Sulfurimonas diazotrophicus (Prokaryotes > Bacteria > Campylobacterota > Sulfurimonas)
Genes are placed on KEGG's reference pathway by orthology. The organism may not use every step.
Only part of this genome's gene assignments is listed here.

Reactions
Phenylpyruvate <=> L-Phenylalanine. L-Phenylalanine + 2-Oxoglutarate <=> Phenylpyruvate + L-Glutamate (R00694, EC 2.6.1.9). Catalysed by histidinol-phosphate aminotransferase: hisC (WCY31_10775).

Name of this pathway: Phenylalanine metabolism - Sulfurimonas diazotrophicus
KEGG pathway sdiz00360
Class: Metabolism > Amino acid metabolism
